One subsystem of Corynebacterium-Pseudopelargi (paromita98/RECONSTRUCTION-OF-GENOME-SCALE-METABOLIC-MODEL), a genome-scale metabolic model of Corynebacterium pseudopelargi: 3 reactions and 1 gene.

1. Uroporphyrinogen-III carboxy-lyase, EC 4.1.1.37
   4 H+ + UroporphyrinogenIII -> 4 CO2 + CoproporphyrinogenIII  (cytosol)
   Genes: NZ_CP033898_1_2106924_2105902
   KEGG R03197; MetaNetX MNXR105140

2. coproporphyrinogen-III:S-adenosyl-L-methionine oxidoreductase(decarboxylating), EC 1.3.98.3
   2 S-Adenosyl-L-methionine + CoproporphyrinogenIII -> 2 CO2 + 2 L-Methionine + ProtoporphyrinogenIX + 2 5'-Deoxyadenosine  (cytosol)
   KEGG R06895; MetaNetX MNXR96881

3. Uroporphyrinogen I carboxy-lyase, EC 4.1.1.37
   4 H+ + UroporphyrinogenI -> 4 CO2 + CoproporphyrinogenI  (cytosol)
   Genes: NZ_CP033898_1_2106924_2105902
   KEGG R04972; MetaNetX MNXR105141

Subsystem: heme b biosynthesis II (oxygen-independent)